# Histidine metabolism - Leptosomus discolor (cuckoo roller)
KEGG pathway ldi00340
Organism: Leptosomus discolor (cuckoo roller) (Eukaryotes > Animals > Birds > other Telluraves)
The steps and any description are KEGG's general ones. This genome's genes are matched to them by orthology.
Class: Metabolism > Amino acid metabolism

[Histidine degradation, histidine => N-formiminoglutamate => glutamate (module M00045, partly present)]
1. L-Histidine => Urocanate. L-Histidine <=> Urocanate + Ammonia (R01168, EC 4.3.1.3). Catalysed by histidine ammonia-lyase: HAL (104352260).
2. Urocanate => 4-Imidazolone-5-propanoate. Reaction R02914. No gene is listed for this step.
3. 4-Imidazolone-5-propanoate => N-Formimino-L-glutamate. 4-Imidazolone-5-propanoate + H2O <=> N-Formimino-L-glutamate (R02288, EC 3.5.2.7). Catalysed by imidazolonepropionase: AMDHD1 (104352261).
4. N-Formimino-L-glutamate => N-Formyl-L-glutamate. Reaction R02286. No gene is listed for this step.
5. N-Formyl-L-glutamate => L-Glutamate. Reaction R00525. No gene is listed for this step.
* Alternative to steps 4-5: N-Formimino-L-glutamate <=> L-Glutamate. 5-Formiminotetrahydrofolate + L-Glutamate <=> Tetrahydrofolate + N-Formimino-L-glutamate (R02287, EC 2.1.2.5). Catalysed by glutamate formiminotransferase / formiminotetrahydrofolate cyclodeaminase: FTCD (104349805).

[Further reactions]
* beta-Alanyl-N(pi)-methyl-L-histidine => N(pi)-Methyl-L-histidine. beta-Alanyl-N(pi)-methyl-L-histidine + H2O <=> beta-Alanine + N(pi)-Methyl-L-histidine (R03288, EC 3.4.13.20). Catalysed by beta-Ala-His dipeptidase: CNDP1 (104352901).
* Imidazole-4-acetaldehyde => Imidazole-4-acetate. Imidazole-4-acetaldehyde + NAD+ + H2O <=> Imidazole-4-acetate + NADH + H+ (R04065, EC 1.2.1.3). Catalysed by aldehyde dehydrogenase (NAD+): ALDH2 (104340601), ALDH3A2 (104350119); aldehyde dehydrogenase family 9 member A1: ALDH9A1 (104341112); aldehyde dehydrogenase family 7 member A1: ALDH7A1 (104350723).
* N-Formyl-L-aspartate => L-Aspartate. N-Formyl-L-aspartate + H2O <=> Formate + L-Aspartate (R00526, EC 3.5.1.15). Catalysed by aspartoacylase: ASPA (104340755).
* Carnosine => L-Histidine. Carnosine + H2O <=> beta-Alanine + L-Histidine (R01166, EC 3.4.13.18, 3.4.13.20). Catalysed by beta-Ala-His dipeptidase: CNDP1; cytosolic nonspecific dipeptidase: CNDP2 (104352900).
* L-Histidine => Histamine. L-Histidine <=> Histamine + CO2 (R01167, EC 4.1.1.22). Catalysed by histidine decarboxylase: HDC (104345902).
* Histamine => N-Methylhistamine. S-Adenosyl-L-methionine + Histamine <=> S-Adenosyl-L-homocysteine + N-Methylhistamine (R02155, EC 2.1.1.8). Catalysed by histamine N-methyltransferase: HNMT (104342639).
* N-Methylhistamine => Methylimidazole acetaldehyde. N-Methylhistamine + H2O + Oxygen <=> Methylimidazole acetaldehyde + Ammonia + Hydrogen peroxide (R04674, EC 1.4.3.4). Catalysed by monoamine oxidase: MAOB (104343669), 104354788.
* Carnosine => beta-Alanyl-N(pi)-methyl-L-histidine. S-Adenosyl-L-methionine + Carnosine <=> S-Adenosyl-L-homocysteine + beta-Alanyl-N(pi)-methyl-L-histidine (R02144, EC 2.1.1.22). Catalysed by carnosine N-methyltransferase: CARNMT1 (104340747); carnosine N-methyltransferase: 104342640.
